A KEGG organism pathway
Organism: Otolemur garnettii (small-eared galago) (Eukaryotes > Animals > Mammals > Primates)
Genes are placed on KEGG's reference pathway by orthology. The organism may not use every step.

Reaction sequence 1
(1) [Protein]-L-serine => (Xyl)1 (Ser)1. UDP-D-xylose + [Protein]-L-serine <=> UDP + G00154 (R05925, EC 2.4.2.26). Catalysed by protein xylosyltransferase: XYLT2 (100952275), XYLT1 (100958179).
(2) (Xyl)1 (Ser)1 => (Gal)1 (Xyl)1 (Ser)1. UDP-D-galactose + G00154 <=> UDP + G00155 (R05926, EC 2.4.1.133). Catalysed by xylosylprotein 4-beta-galactosyltransferase: B4GALT7 (100956774).
(3) (Gal)1 (Xyl)1 (Ser)1 => (Gal)2 (Xyl)1 (Ser)1. UDP-D-galactose + G00155 <=> UDP + G00156 (R05927, EC 2.4.1.134). Catalysed by galactosylxylosylprotein 3-beta-galactosyltransferase: B3GALT6 (100958919).
(4) (Gal)2 (Xyl)1 (Ser)1 => (Gal)2 (GlcA)1 (Xyl)1 (Ser)1. UDP-D-glucuronate + G00156 <=> UDP + G00157 (R05928, EC 2.4.1.135). Catalysed by galactosylgalactosylxylosylprotein 3-beta-glucuronosyltransferase 3: B3GAT3 (100948864).

Reaction sequence 2
(1) (Gal)2 (GlcA)1 (Xyl)1 (Ser)1 => (Gal)2 (GalNAc)1 (GlcA)1 (Xyl)1 (Ser)1. UDP-N-acetyl-D-galactosamine + G00157 <=> UDP + G00158 (R05929, EC 2.4.1.174). Catalysed by chondroitin sulfate N-acetylgalactosaminyltransferase 1/2: CSGALNACT2 (100942846), CSGALNACT1 (100948840).
(2) (Gal)2 (GalNAc)1 (GlcA)1 (Xyl)1 (Ser)1 => (Gal)2 (GalNAc)1 (GlcA)2 (Xyl)1 (Ser)1. UDP-D-glucuronate + G00158 <=> UDP + G00159 (R05931, EC 2.4.1.226). Catalysed by chondroitin polymerizing factor: CHPF (100965271); chondroitin polymerizing factor 2: CHPF2 (100952418); chondroitin sulfate synthase: CHSY3 (100962208), CHSY1 (100966770).
(3) (Gal)2 (GalNAc)1 (GlcA)2 (Xyl)1 (Ser)1 => (Gal)2 (GalNAc)2 (GlcA)2 (Xyl)1 (Ser)1. UDP-N-acetyl-D-galactosamine + G00159 <=> UDP + G00160 (R05932, EC 2.4.1.175). Catalysed by chondroitin polymerizing factor: CHPF; chondroitin sulfate synthase: CHSY3, CHSY1.

Further reactions
Chondroitin <=> Dermatan (R04104, EC 5.1.3.19). Catalysed by chondroitin-glucuronate 5-epimerase: DSEL (100952499), DSE (100960199).

Other genes on the map
CHST11 (100948045): carbohydrate sulfotransferase 11 isoform X2 [K01017; EC 2.8.2.5]
CHST3 (100954248): carbohydrate sulfotransferase 3 [K01020; EC 2.8.2.17]
UST (100956280): dermatan/chondrotin sulfate uronyl 2-O-sulfotransferase UST [K03193; EC 2.8.2.-]
CHST12 (100965316): carbohydrate sulfotransferase 12 [K04742; EC 2.8.2.5]
CHST7 (100947607): carbohydrate sulfotransferase 7 [K04743; EC 2.8.2.17]
CHST13 (100947174): carbohydrate sulfotransferase 13 [K07779; EC 2.8.2.5]
CHST14 (100955240): carbohydrate sulfotransferase 14 [K08105; EC 2.8.2.35]
CHST15 (100951575): carbohydrate sulfotransferase 15 [K08106; EC 2.8.2.33]

Name of this pathway: Glycosaminoglycan biosynthesis - chondroitin sulfate / dermatan sulfate - Otolemur garnettii (small-eared galago)
KEGG pathway oga00532
Class: Metabolism > Glycan biosynthesis and metabolism

Modules complete in this genome
Glycosaminoglycan biosynthesis, linkage tetrasaccharide (M00057)
Glycosaminoglycan biosynthesis, chondroitin sulfate backbone (M00058)
